A KEGG organism pathway
Organism: Syntrophothermus lipocalidus (Prokaryotes > Bacteria > Clostridia > Syntrophothermus)
The steps and any description are KEGG's general ones. This genome's genes are matched to them by orthology.

Reaction sequence 1 (genes listed for only part of it)
1) Methylamine => 2-(Methylthio)ethanesulfonate. Reaction R09998. No gene is listed for this step.
2) New starting compound: Dimethylamine => 2-(Methylthio)ethanesulfonate. Dimethylamine + Coenzyme M <=> 2-(Methylthio)ethanesulfonate + Methylamine (R09999, EC 2.1.1.247, 2.1.1.249). Catalysed by dimethylamine corrinoid protein: Slip_0323.
3) New starting compound: Trimethylamine => 2-(Methylthio)ethanesulfonate. Reaction R09124. No gene is listed for this step.
4) 2-(Methylthio)ethanesulfonate + Coenzyme B => Methane + Coenzyme M 7-mercaptoheptanoylthreonine-phosphate heterodisulfide. Reaction R04541. No gene is listed for this step.
5) Coenzyme M 7-mercaptoheptanoylthreonine-phosphate heterodisulfide => Coenzyme B. Coenzyme B + Coenzyme M + 2 Oxidized ferredoxin <=> Coenzyme M 7-mercaptoheptanoylthreonine-phosphate heterodisulfide + 2 Reduced ferredoxin + 2 H+ (R11931, EC 1.8.7.3). Catalysed by heterodisulfide reductase subunit A2: Slip_1392, Slip_2073; heterodisulfide reductase subunit B2: Slip_1198, Slip_1201, Slip_2074; heterodisulfide reductase subunit C2: Slip_1199, Slip_1202, Slip_2075. Alternatively: Coenzyme B + Coenzyme M + 2 Coenzyme F420 + 2 Reduced ferredoxin + 2 H+ <=> Coenzyme M 7-mercaptoheptanoylthreonine-phosphate heterodisulfide + 2 Reduced coenzyme F420 + 2 Oxidized ferredoxin (R11928, EC 1.8.98.4). Catalysed by heterodisulfide reductase subunit A2: Slip_1392, Slip_2073; heterodisulfide reductase subunit B2: Slip_1198, Slip_1201, Slip_2074; heterodisulfide reductase subunit C2: Slip_1199, Slip_1202, Slip_2075. Alternatively: Coenzyme B + Coenzyme M + 2 Reduced ferredoxin + 2 H+ <=> Coenzyme M 7-mercaptoheptanoylthreonine-phosphate heterodisulfide + 2 Oxidized ferredoxin + 2 Hydrogen (R11943, EC 1.8.98.5). Catalysed by heterodisulfide reductase subunit A2: Slip_1392, Slip_2073; heterodisulfide reductase subunit B2: Slip_1198, Slip_1201, Slip_2074; heterodisulfide reductase subunit C2: Slip_1199, Slip_1202, Slip_2075; F420-non-reducing hydrogenase iron-sulfur subunit: Slip_2072. Alternatively: Coenzyme B + Coenzyme M + 2 Reduced ferredoxin + 2 CO2 + 2 H+ <=> Coenzyme M 7-mercaptoheptanoylthreonine-phosphate heterodisulfide + 2 Oxidized ferredoxin + 2 Formate (R11944, EC 1.8.98.6). Catalysed by heterodisulfide reductase subunit A2: Slip_1392, Slip_2073; heterodisulfide reductase subunit B2: Slip_1198, Slip_1201, Slip_2074; heterodisulfide reductase subunit C2: Slip_1199, Slip_1202, Slip_2075; F420-non-reducing hydrogenase iron-sulfur subunit: Slip_2072.

Reaction sequence 2 (genes listed for only part of it)
1) D-Ribulose 5-phosphate + Formaldehyde => D-arabino-Hex-3-ulose 6-phosphate. Reaction R05338. No gene is listed for this step.
2) D-arabino-Hex-3-ulose 6-phosphate => D-Fructose 6-phosphate. Reaction R05339. No gene is listed for this step.
3) D-Fructose 6-phosphate => D-Fructose 1,6-bisphosphate. ATP + D-Fructose 6-phosphate <=> ADP + D-Fructose 1,6-bisphosphate (R00756, EC 2.7.1.11). Catalysed by 6-phosphofructokinase 1: Slip_1702; ATP-dependent phosphofructokinase / diphosphate-dependent phosphofructokinase: Slip_1114.
4) D-Fructose 1,6-bisphosphate <=> D-Glyceraldehyde 3-phosphate. D-Fructose 1,6-bisphosphate <=> Glycerone phosphate + D-Glyceraldehyde 3-phosphate (R01068, EC 4.1.2.13). Catalysed by fructose-bisphosphate aldolase, class II: Slip_2310.

Further reactions
- Glycine => L-Serine. 5,10-Methylenetetrahydrofolate + Glycine + H2O <=> Tetrahydrofolate + L-Serine (R00945, EC 2.1.2.1). Catalysed by glycine hydroxymethyltransferase: Slip_2293.
- 2-Phospho-D-glycerate <=> Phosphoenolpyruvate. 2-Phospho-D-glycerate <=> Phosphoenolpyruvate + H2O (R00658, EC 4.2.1.11). Catalysed by enolase 1/2/3: Slip_1847.
- CO2 => Formylmethanofuran. Formylmethanofuran + 2 Oxidized ferredoxin + H2O <=> Methanofuran + 2 Reduced ferredoxin + CO2 + 2 H+ (R03015, EC 1.2.7.12). Catalysed by formylmethanofuran dehydrogenase subunit E: Slip_0379.
- Acetate <=> Acetyl phosphate. ATP + Acetate <=> ADP + Acetyl phosphate (R00315, EC 2.7.2.1). Catalysed by acetate kinase: Slip_0903.
- Acetyl phosphate <=> Acetyl-CoA. Acetyl-CoA + Orthophosphate <=> CoA + Acetyl phosphate (R00230, EC 2.3.1.8). Catalysed by phosphate acetyltransferase: Slip_0902.
- D-Fructose 1,6-bisphosphate => D-Fructose 6-phosphate. D-Fructose 1,6-bisphosphate + H2O <=> D-Fructose 6-phosphate + Orthophosphate (R00762, EC 3.1.3.11). Catalysed by fructose-1,6-bisphosphatase II: Slip_2308.
- 3-Phospho-D-glycerate => 3-Phosphonooxypyruvate. 3-Phospho-D-glycerate + NAD+ <=> 3-Phosphonooxypyruvate + NADH + H+ (R01513, EC 1.1.1.95). Catalysed by D-3-phosphoglycerate dehydrogenase / 2-oxoglutarate reductase: Slip_0010.
- CO2 <=> CO. CO + H2O + 2 Oxidized ferredoxin <=> CO2 + 2 Reduced ferredoxin + 2 H+ (R07157, EC 1.2.7.4). Catalysed by anaerobic carbon-monoxide dehydrogenase iron sulfur subunit: Slip_1564.
- L-Serine => 5,10-Methylenetetrahydromethanopterin. L-Serine + 5,6,7,8-Tetrahydromethanopterin <=> 5,10-Methylenetetrahydromethanopterin + Glycine + H2O (R09099, EC 2.1.2.1). Catalysed by glycine hydroxymethyltransferase: Slip_2293.
- 2-Phospho-D-glycerate <=> 3-Phospho-D-glycerate (R01518, EC 5.4.2.12). Catalysed by 2,3-bisphosphoglycerate-independent phosphoglycerate mutase: Slip_1849; 2,3-bisphosphoglycerate-independent phosphoglycerate mutase: Slip_0290.
- Formate => CO2. Formate + NAD+ <=> H+ + CO2 + NADH (R00519, EC 1.17.1.9). Catalysed by formate dehydrogenase major subunit: Slip_1434; formate dehydrogenase iron-sulfur subunit: Slip_1433; formate dehydrogenase subunit gamma: Slip_1432, Slip_1532.
- Formylmethanofuran => Formate. Formylmethanofuran + H2O <=> Formate + Methanofuran (R08060, EC 1.2.7.12). Catalysed by formylmethanofuran dehydrogenase subunit E: Slip_0379.

The pathway described above: Methane metabolism - Syntrophothermus lipocalidus
KEGG pathway slp00680
Class: Metabolism > Energy metabolism

Methane is metabolized principally by methanotrophs and methanogens in the global carbon cycle. Methanotrophs consume methane as the only source of carbon, while methanogens produce methane as a metabolic byproduct. Methylotrophs, which are microorganisms that can obtain energy for growth by oxidizing one-carbon compounds, such as methanol and methane, are situated between methanotrophs and methanogens. Methanogens can obtain energy for growth by converting a limited number of substrates to methane under anaerobic conditions. Three types of methanogenic pathways are known: CO2 to methane, methanol to methane, and acetate to methane. Methanogens use 2-mercaptoethanesulfonate (CoM; coenzyme M) as the terminal methyl carrier in methanogenesis and have four enzymes for CoM biosynthesis. Coenzyme B-Coenzyme M heterodisulfide reductase (Hdr), requiring for the final reaction steps of methanogenic pathway, is divided into two types: cytoplasmic HdrABC in most methanogens and membrane-bound HdrED in Methanosarcina species. In methanotrophs and methyltrophs methane is oxidized to form formaldehyde, which is at the diverging point for further oxidation to CO2 for energy source and assimilation for biosynthesis. There are three pathways that convert formaldehyde to C2 or C3 compounds: serine pathway, ribulose monophosphate pathway, and xylulose monophosphate pathway. The first two pathways are found in prokaryotes and the third is found in yeast. As a special case of methylotrophs, various amines can be used as carbon sources in trimethylamine metabolism.
